EMBL GEMs Bosea lupini LMG 26383 CCUG 61248 R 45681: Polyprenyl Metabolism
Organism: Bosea lupini LMG 26383 CCUG 61248 R 45681
3 reactions and 2 genes.
The model file names no subsystems; reactions are grouped by the subsystem or pathway that their identifiers have in BiGG, VMH, KEGG or MetaCyc, so a group may be only a fragment of its pathway.

1. Decaprenyl synthase, EC 2.5.1.91
   Farnesyl diphosphate + 7 Isopentenyl diphosphate → 7 Diphosphate + All trans Decaprenyl diphosphate  (cytosol)
   Genes: WP_091828730.1

2. Undecaprenyl-diphosphate synthase
   Isopentenyl diphosphate + All trans Decaprenyl diphosphate → Diphosphate + Undecaprenyl diphosphate  (cytosol)
   Genes: WP_091828730.1

3. 2C-methyl-D-erythritol 2,4 cyclodiphosphate dehydratase
   2-C-methyl-D-erythritol 2,4-cyclodiphosphate + H+ → 1-hydroxy-2-methyl-2-(E)-butenyl 4-diphosphate + H2O  (cytosol)
   Genes: WP_091838209.1

Genes: WP_091828730.1, WP_091838209.1